# Nucleotide metabolism > purines > catabolism > NSH1-NSH2 nucleoside hydrolase heterodimer > component NSH2

Organism: Manihot esculenta
Source: MapMan bin assignment (MapMan store resource 540)

Genes assigned to this bin (1):
- LOC110615261 (probable uridine nucleosidase 2)

Identifier: 6.1.5.3.2
Parent bin: Nucleotide metabolism > purines > catabolism > NSH1-NSH2 nucleoside hydrolase heterodimer
